# Vesicle trafficking > ER export trafficking > Coat protein II (COPII) coatomer machinery > coat protein recruiting > guanyl-nucleotide exchange factor (Sec12)

Organism: Saccharum spontaneum
Source: MapMan bin assignment (PLAZA 5.0)

Genes assigned to this bin (3):
- Sspon.06G0017050-1A
- Sspon.06G0017050-1P
- Sspon.06G0017050-2B

Identifier: 22.1.1.2.2
Parent bin: Vesicle trafficking > ER export trafficking > Coat protein II (COPII) coatomer machinery > coat protein recruiting
